Organism: Periweissella fabalis. Proteins placed by automatic annotation (unreviewed entries).

Member: UTP--glucose-1-phosphate uridylyltransferase (EC 2.7.7.9). Genes: galU (HF964_06190, A0A7X6N429)
  alpha-D-glucose 1-phosphate + UTP + H(+) = UDP-alpha-D-glucose + diphosphate [RHEA:19889]

Pathway: nucleotide-sugar metabolism (carbohydrate metabolism) in Periweissella fabalis.
